Organism: Aeromicrobium phragmitis. Proteins placed by automatic annotation (unreviewed entries).

Sub-pathway: 1-deoxy-D-xylulose 5-phosphate from D-glyceraldehyde 3-phosphate and pyruvate
Step 1 of 1: 1-deoxy-D-xylulose-5-phosphate synthase (EC 2.2.1.7). Genes: dxs (D9V41_12225, A0A3L8PKE9)
  D-glyceraldehyde 3-phosphate + pyruvate + H(+) = 1-deoxy-D-xylulose 5-phosphate + CO2 [RHEA:12605]

Pathway: 1-deoxy-D-xylulose 5-phosphate biosynthesis (metabolic intermediate biosynthesis) in Aeromicrobium phragmitis.
